Isopentenyl diphosphate biosynthesis via DXP pathway in Anaplasma phagocytophilum str. HZ

Class: Isoprenoid biosynthesis. Proteins placed by automatic annotation (unreviewed entries).

Sub-pathway: isopentenyl diphosphate from 1-deoxy-D-xylulose 5-phosphate
Step 6 of 6: 4-hydroxy-3-methylbut-2-enyl diphosphate reductase (EC 1.17.7.4). Genes: ispH (APH_0380, Q2GKW5)
  dimethylallyl diphosphate + 2 oxidized [2Fe-2S]-[ferredoxin] + H2O = (2E)-4-hydroxy-3-methylbut-2-enyl diphosphate + 2 reduced [2Fe-2S]-[ferredoxin] + 2 H(+) [RHEA:24825]
  isopentenyl diphosphate + 2 oxidized [2Fe-2S]-[ferredoxin] + H2O = (2E)-4-hydroxy-3-methylbut-2-enyl diphosphate + 2 reduced [2Fe-2S]-[ferredoxin] + 2 H(+) [RHEA:24488]
